Pathway: Glutathione metabolism - Candidatus Sarcina troglodytae
KEGG pathway sarj00480
Organism: Candidatus Sarcina troglodytae (Prokaryotes > Bacteria > Clostridia > Sarcina)
Genes are placed on KEGG's reference pathway by orthology. The organism may not use every step.
Class: Metabolism > Metabolism of other amino acids

Reactions:
- L-Glutamate => gamma-L-Glutamyl-L-cysteine. ATP + L-Glutamate + L-Cysteine <=> ADP + Orthophosphate + gamma-L-Glutamyl-L-cysteine (R00894, EC 6.3.2.2). Catalysed by glutamate---cysteine ligase / glutathione synthase: gshAB (HH195_03735).
- gamma-L-Glutamyl-L-cysteine => Glutathione. ATP + gamma-L-Glutamyl-L-cysteine + Glycine <=> ADP + Orthophosphate + Glutathione (R00497, EC 6.3.2.3). Catalysed by glutamate---cysteine ligase / glutathione synthase: gshAB.
- Glutathione => Glutathione disulfide. Hydrogen peroxide + 2 Glutathione <=> Glutathione disulfide + 2 H2O (R00274, EC 1.11.1.9). Catalysed by glutathione peroxidase: HH195_10740.
- Cys-Gly => Glycine + L-Cysteine. Cys-Gly + H2O <=> L-Cysteine + Glycine (R00899, EC 3.4.11.1, 3.4.13.-). Catalysed by leucyl aminopeptidase: HH195_10200; dipeptidase D: HH195_08660.
- R-S-Cysteinylglycine => S-Substituted L-cysteine + Glycine. R-S-Cysteinylglycine + H2O <=> S-Substituted L-cysteine + Glycine (R04951, EC 3.4.11.1, 3.4.13.-). Catalysed by leucyl aminopeptidase: HH195_10200; dipeptidase D: HH195_08660.
- L-Ornithine => Putrescine. L-Ornithine <=> Putrescine + CO2 (R00670, EC 4.1.1.17). Catalysed by ornithine decarboxylase: speC (HH195_00140).
- Putrescine => Spermidine. S-Adenosylmethioninamine + Putrescine <=> 5'-Methylthioadenosine + Spermidine (R01920, EC 2.5.1.16). Catalysed by spermidine synthase: speE (HH195_02465).
- Cadaverine => Aminopropylcadaverine. S-Adenosylmethioninamine + Cadaverine <=> 5'-Methylthioadenosine + Aminopropylcadaverine (R08359, EC 2.5.1.16). Catalysed by spermidine synthase: speE.
